Pathway: JAK-STAT signaling pathway - Equus caballus (horse)
KEGG pathway ecb04630
Organism: Equus caballus (horse) (Eukaryotes > Animals > Mammals > Perissodactyla)
Derived from the reference map by orthology, which does not show that the pathway is active here.
Class: Environmental Information Processing > Signal transduction

The Janus kinase/signal transducers and activators of transcription (JAK/STAT) pathway is one of a handful of pleiotropic cascades used to transduce a multitude of signals for development and homeostasis in animals, from humans to flies. In mammals, the JAK/STAT pathway is the principal signaling mechanism for a wide array of cytokines and growth factors. Following the binding of cytokines to their cognate receptor, STATs are activated by members of the JAK family of tyrosine kinases. Once activated, they dimerize and translocate to the nucleus and modulate the expression of target genes. In addition to the activation of STATs, JAKs mediate the recruitment of other molecules such as the MAP kinases, PI3 kinase etc. These molecules process downstream signals via the Ras-Raf-MAP kinase and PI3 kinase pathways which results in the activation of additional transcription factors.

## Interactions and regulation (reference wiring, genes placed by orthology)
* IL2 group (IL2, IL4, IL7, IL9, IL15, IL21, TSLP) activates the complex of IL2RA group (IL2RA, IL2RB, IL2RG, IL4R, IL7R, IL9R, IL15RA, IL21R, CRLF2, 111769795 [IL7R], 111769802 [IL7R]) + JAK1/JAK3.
* The complex of IL2RA group + JAK1/JAK3 activates STAT1 group (STAT1, STAT3, STAT5A, STAT5B, STAT6) by phosphorylation.
* STAT1 group changes state to STAT1 group.
* STAT1 group induces expression of CISH, SOCS1 group (SOCS1, SOCS2, SOCS3, SOCS4, SOCS5, SOCS6, SOCS7), BCL2, BCL2L1, MCL1, PIM1, MYC, CCND1/CCND2/CCND3, CDKN1A, AOX4 group (AOX4, AOX1, LOC100146423, LOC100146833, LOC111767394) and GFAP.
* CISH inhibits STAT1 group, STAT5A/STAT5B, STAT1/STAT3/STAT6, STAT3, STAT3/STAT4, STAT3/STAT5A/STAT5B, STAT1/STAT2 and STAT1/STAT3.
* STAT3 changes state to STAT3.
* STAT3 induces expression of CISH, SOCS1 group, BCL2, BCL2L1, MCL1, PIM1, MYC, CCND1/CCND2/CCND3, CDKN1A, AOX4 group and GFAP.
* SOCS1 group inhibits JAK1/JAK3, JAK2, the complex of JAK1/JAK2 + TYK2, the complex of JAK1/JAK3 + TYK2, the complex of JAK2 + TYK2, the complex of JAK1 + TYK2 and JAK1/JAK2.
* JAK1/JAK3 activates PTPN11/100146191 [PTPN11] and PIK3CD group (PIK3CD, PIK3CB, PIK3CA, PIK3R1, PIK3R3, PIK3R2) by phosphorylation.
* PIK3CD group indirectly activates AKT3/AKT1/AKT2.
* AKT3/AKT1/AKT2 indirectly activates MTOR.
* The complex of JAK1/JAK3 + TYK2 activates PTPN11/100146191 [PTPN11] and PIK3CD group by phosphorylation.
* The complex of JAK1/JAK2 + TYK2 activates PTPN11/100146191 [PTPN11] and PIK3CD group by phosphorylation.
* JAK2 activates PTPN11/100146191 [PTPN11] and PIK3CD group by phosphorylation.
* The complex of JAK1 + TYK2 activates PTPN11/100146191 [PTPN11] and PIK3CD group by phosphorylation.
* The complex of JAK2 + TYK2 activates PTPN11/100146191 [PTPN11] and PIK3CD group by phosphorylation.
* JAK1/JAK2 activates PTPN11/100146191 [PTPN11] and PIK3CD group by phosphorylation.
* STAT1/STAT3/STAT6 changes state to STAT1/STAT3/STAT6.
* STAT1/STAT3/STAT6 induces expression of CISH, SOCS1 group, BCL2, BCL2L1, MCL1, PIM1, MYC, CCND1/CCND2/CCND3, CDKN1A, AOX4 group and GFAP.
* STAT5A/STAT5B changes state to STAT5A/STAT5B.
* STAT5A/STAT5B induces expression of CISH, SOCS1 group, BCL2, BCL2L1, MCL1, PIM1, MYC, CCND1/CCND2/CCND3, CDKN1A, AOX4 group and GFAP.
* STAT1/STAT2 changes state to STAT1/STAT2.
* STAT1/STAT2 induces expression of CISH, SOCS1 group, BCL2, BCL2L1, MCL1, PIM1, MYC, CCND1/CCND2/CCND3, CDKN1A, AOX4 group and GFAP.
* STAT3/STAT5A/STAT5B changes state to STAT3/STAT5A/STAT5B.
* STAT3/STAT5A/STAT5B induces expression of CISH, SOCS1 group, BCL2, BCL2L1, MCL1, PIM1, MYC, CCND1/CCND2/CCND3, CDKN1A, AOX4 group and GFAP.
* STAT3/STAT4 changes state to STAT3/STAT4.
* STAT3/STAT4 induces expression of CISH, SOCS1 group, BCL2, BCL2L1, MCL1, PIM1, MYC, CCND1/CCND2/CCND3, CDKN1A, AOX4 group and GFAP.
* STAT1/STAT3 changes state to STAT1/STAT3.
* STAT1/STAT3 induces expression of CISH, SOCS1 group, BCL2, BCL2L1, MCL1, PIM1, MYC, CCND1/CCND2/CCND3, CDKN1A, AOX4 group and GFAP.
* STAT1/STAT3 changes state to STAT1/STAT3.
* STAT1/STAT3 induces expression of CISH, SOCS1 group, BCL2, BCL2L1, MCL1, PIM1, MYC, CCND1/CCND2/CCND3, CDKN1A, AOX4 group and GFAP.
* PTPN2 inhibits JAK1/JAK3, JAK2, the complex of JAK1/JAK2 + TYK2, the complex of JAK1/JAK3 + TYK2, the complex of JAK2 + TYK2, the complex of JAK1 + TYK2 and JAK1/JAK2 by dephosphorylation.
* PTPN6 inhibits JAK1/JAK3, JAK2, the complex of JAK1/JAK2 + TYK2, the complex of JAK1/JAK3 + TYK2, the complex of JAK2 + TYK2, the complex of JAK1 + TYK2 and JAK1/JAK2 by dephosphorylation.
* STAM2/STAM activates JAK1/JAK3, JAK2, the complex of JAK1/JAK2 + TYK2, the complex of JAK1/JAK3 + TYK2, the complex of JAK2 + TYK2, the complex of JAK1 + TYK2 and JAK1/JAK2.
* IL5/CSF2 activates the complex of JAK2 + IL3RA group (IL3RA, IL5RA, CSF2RA, CSF2RB, LOC100069576).
* The complex of JAK2 + IL3RA group activates STAT5A/STAT5B by phosphorylation.
* IL6 group (IL6, IL11, IL13, IL27, IL31, OSM, LIF, CNTF, CTF1, CTF2, CLCF1) activates the complex of JAK1/JAK2 + IL4R group (IL4R, IL6R, IL6ST, GALT, IL13RA1, IL13RA2, IL27RA, IL31RA, OSMR, LIFR, CNTFR) + TYK2.
* The complex of JAK1/JAK2 + IL4R group + TYK2 activates STAT1/STAT3/STAT6 by phosphorylation.
* IL10 group (IL10, IL19, IL22, IL20, IL24, IL26) activates the complex of IL10RA group (IL10RA, IL10RB, IL20RA, IL20RB, IL22RA1, IL22RA2) + JAK1/JAK3 + TYK2.
* The complex of IL10RA group + JAK1/JAK3 + TYK2 activates STAT3 by phosphorylation.
* PTPN2 inhibits STAT1 group, STAT5A/STAT5B, STAT1/STAT3/STAT6, STAT3, STAT3/STAT4, STAT3/STAT5A/STAT5B, STAT1/STAT2 and STAT1/STAT3 by dephosphorylation.
* PIAS1 group (PIAS1, PIAS2, PIAS3, PIAS4) inhibits STAT1 group, STAT5A/STAT5B, STAT1/STAT3/STAT6, STAT3, STAT3/STAT4, STAT3/STAT5A/STAT5B, STAT1/STAT2 and STAT1/STAT3.
* IL12A/IL12B/IL23A activates the complex of JAK2 + IL12RB1/IL12RB2/IL23R + TYK2.
* The complex of JAK2 + IL12RB1/IL12RB2/IL23R + TYK2 activates STAT3/STAT4 by phosphorylation.
* EPO group (EPO, GH1, PRL, THPO, CSF3, LEP) activates the complex of JAK2 + EPOR group (EPOR, GHR, PRLR, MPL, CSF3R, LEPR).
* The complex of JAK2 + EPOR group activates STAT3/STAT5A/STAT5B by phosphorylation.
* IFNA1 group (IFNA1, IFND1, IFND2, IFNB1, IFNE, IFNK, IL28B, IFN-ALPHA2, LOC100052921, LOC100053110, LOC100053210, LOC100064468, LOC100064551, LOC100064612, LOC100629885, LOC100629951, LOC100052658, LOC100147174, 100071430 [IFNL1], 100067228 [IFNL2_3], LOC100147106, LOC100629870, IFN-OMEGA1, IFN-OMEGA2, 100052971 [IFNW], 100053069 [IFNW], 100053263 [IFNW], 100629859 [IFNW], 111767428 [IFNW]) activates the complex of JAK1 + IFNAR1 group (IFNAR1, IFNAR2, IFNLR1, IL10RB) + TYK2.
* The complex of JAK1 + IFNAR1 group + TYK2 activates STAT1/STAT2 by phosphorylation.
* EP300/CREBBP activates STAT1 group, STAT5A/STAT5B, STAT1/STAT3/STAT6, STAT3, STAT3/STAT4, STAT3/STAT5A/STAT5B, STAT1/STAT2 and STAT1/STAT3.
* FHL1 ubiquitinates STAT1 group, STAT5A/STAT5B, STAT1/STAT3/STAT6, STAT3, STAT3/STAT4, STAT3/STAT5A/STAT5B, STAT1/STAT2 and STAT1/STAT3.
* IFNG activates the complex of JAK1/JAK2 + IFNGR1/IFNGR2.
* The complex of JAK1/JAK2 + IFNGR1/IFNGR2 activates STAT1/STAT3 by phosphorylation.
* EGF/PDGFA/PDGFB activates the complex of JAK1/JAK2 + EGFR/PDGFRA/PDGFRB.
* The complex of JAK1/JAK2 + EGFR/PDGFRA/PDGFRB activates STAT1/STAT3 by phosphorylation.
* IRF9 binds STAT1/STAT2.
* The complex of GRB2 + PTPN11/100146191 [PTPN11] activates SOS1/SOS2.
* SOS1/SOS2 activates HRAS.
* HRAS activates RAF1.

## Genes
* EPO (100033849): erythropoietin precursor [K05437]
* CSF3 (100033922): granulocyte colony-stimulating factor isoform 2 [K05423]
* GFAP (100033970): glial fibrillary acidic protein [K05640]
* CSF2 (100033981): granulocyte-macrophage colony-stimulating factor precursor [K05427]
* STAT3 (100034011): signal transducer and activator of transcription 3 [K04692]
* PRL (100034034): prolactin precursor [K05439]
* LEP (100034042): leptin precursor [K05424]
* IL15 (100034058): interleukin-15 [K05433]
* IL13 (100034113): interleukin-13 precursor [K05435]
* IL7R (100034169): interleukin-7 receptor subunit alpha precursor [K05072]
* GH1 (100034180): somatotropin precursor [K05438]
* IFNG (100034181): interferon gamma precursor [K04687]
* IL10 (100034187): interleukin-10 precursor [K05443]
* IL6 (100034196): interleukin-6 precursor [K05405]
* IL5 (100034199): interleukin-5 precursor [K05428]
* IL2 (100034204): interleukin-2 precursor [K05429]
* IL12A (100034215): interleukin-12 subunit alpha [K05406]
* IL12B (100034222): interleukin-12 subunit beta precursor [K05425]
* IL4 (100034225): interleukin-4 precursor [K05430]
* IL23A (100034230): interleukin-23 subunit alpha precursor [K05426]
* IFN-OMEGA1 (100036553): interferon omega-1 precursor [K05440]
* STAT6 (100050053): signal transducer and activator of transcription 6 [K11225]
* PIK3R1 (100050227): phosphatidylinositol 3-kinase regulatory subunit alpha isoform X3 [K02649]
* SOCS4 (100050301): suppressor of cytokine signaling 4 [K04697]
* SOCS3 (100050730): suppressor of cytokine signaling 3 [K04696]
* BCL2 (100050934): apoptosis regulator Bcl-2 isoform X1 [K02161]
* RAF1 (100051110): RAF proto-oncogene serine/threonine-protein kinase isoform X1 [K04366; EC 2.7.11.1]
* CCND2 (100051150): G1/S-specific cyclin-D2 [K10151]
* MTOR (100051341): serine/threonine-protein kinase mTOR isoform X3 [K07203; EC 2.7.11.1]
* JAK2 (100051487): tyrosine-protein kinase JAK2 isoform X1 [K04447; EC 2.7.10.2]
* IRF9 (100051589): interferon regulatory factor 9 isoform X1 [K04693]
* PIK3CD (100051623): phosphatidylinositol 4,5-bisphosphate 3-kinase catalytic subunit delta isoform isoform X1 [K00922; EC 2.7.1.153]
* IL6ST (100051700): interleukin-6 receptor subunit beta precursor [K05060]
* PIK3CB (100051753): phosphatidylinositol 4,5-bisphosphate 3-kinase catalytic subunit beta isoform [K00922; EC 2.7.1.153]
* GRB2 (100051866): growth factor receptor-bound protein 2 [K04364]
* SOCS2 (100051952): suppressor of cytokine signaling 2 [K04695]
* SOCS6 (100052089): suppressor of cytokine signaling 6 [K04699]
* PIK3R3 (100052122): phosphatidylinositol 3-kinase regulatory subunit gamma isoform X1 [K02649]
* IFNAR2 (100052489): interferon alpha/beta receptor 2 isoform X1 [K05131]
* STAT2 (100052513): signal transducer and activator of transcription 2 [K11221]
* IFNB1 (100052545): interferon beta precursor [K05415]
* IL10RB (100052549): interleukin-10 receptor subunit beta isoform X1 [K05135]
* LOC100052658 (100052658): interferon beta-like [K05415]
* PIAS1 (100052741): E3 SUMO-protein ligase PIAS1 isoform X1 [K04706; EC 2.3.2.-]
* IFN-ALPHA2 (100052818): interferon alpha-2 precursor [K05414]
* IFN-OMEGA2 (100052867): interferon omega-2 precursor [K05440]
* PTPN6 (100052882): tyrosine-protein phosphatase non-receptor type 6 isoform X2 [K05697; EC 3.1.3.48]
* STAT5A (100052904): signal transducer and activator of transcription 5A isoform X1 [K11223]
* LOC100052921 (100052921): interferon alpha-4 precursor [K05414]
* STAT5B (100052954): signal transducer and activator of transcription 5B isoform X3 [K11224]
* 100052971: interferon omega-2-like [K05440]
* GHR (100053020): growth hormone receptor isoform X2 [K05080]
* IFNA1 (100053022): interferon alpha-1 precursor [K05414]
* 100053069: interferon omega-2 [K05440]
* LOC100053110 (100053110): interferon alpha-4 [K05414]
* LOC100053210 (100053210): interferon alpha-2-like [K05414]
* SOCS5 (100053252): suppressor of cytokine signaling 5 [K04698]
* 100053263: interferon omega-2 [K05440]
* BCL2L1 (100053597): bcl-2-like protein 1 isoform X1 [K04570]
* IL12RB2 (100053757): interleukin-12 receptor subunit beta-2 isoform X2 [K05064]
* PRLR (100053793): prolactin receptor [K05081]
* IL23R (100053807): interleukin-23 receptor [K05065]
* SOS1 (100053889): son of sevenless homolog 1 isoform X1 [K03099]
* PIM1 (100053898): serine/threonine-protein kinase pim-1 [K04702; EC 2.7.11.1]
* JAK1 (100054008): tyrosine-protein kinase JAK1 isoform X1 [K11217; EC 2.7.10.2]
* CSF2RB (100054613): cytokine receptor common subunit beta isoform X1 [K04738]
* STAT4 (100054693): signal transducer and activator of transcription 4 [K11222]
* MCL1 (100054765): induced myeloid leukemia cell differentiation protein Mcl-1 [K02539]
* AKT3 (100054961): RAC-gamma serine/threonine-protein kinase isoform X1 [K04456; EC 2.7.11.1]
* PDGFA (100055086): platelet-derived growth factor subunit A isoform X1 [K04359]
* IL13RA1 (100055312): interleukin-13 receptor subunit alpha-1 [K05076]
* HRAS (100055481): GTPase HRas isoform X1 [K02833]
* IL19 (100055588): LOW QUALITY PROTEIN: interleukin-19 [K05444]
* EP300 (100055626): histone acetyltransferase p300 isoform X2 [K04498; EC 2.3.1.48]
* IL20 (100055632): interleukin-20 [K22667]
* IL24 (100055675): interleukin-24 [K22668]
* IL2RG (100055911): cytokine receptor common subunit gamma [K05070]
* IL11 (100056037): interleukin-11 isoform X1 [K05417]
* PTPN11 (100056857): tyrosine-protein phosphatase non-receptor type 11 isoform X1 [K07293; EC 3.1.3.48]
* FHL1 (100056943): four and a half LIM domains protein 1 isoform X4 [K14365]
* EPOR (100057022): erythropoietin receptor isoform X1 [K05079]
* IFNLR1 (100057607): LOW QUALITY PROTEIN: interferon lambda receptor 1 [K05140]
* IL13RA2 (100057673): interleukin-13 receptor subunit alpha-2 isoform X2 [K05077]
* PTPN2 (100057795): tyrosine-protein phosphatase non-receptor type 2 isoform X1 [K18026; EC 3.1.3.48]
* STAM2 (100057966): signal transducing adapter molecule 2 [K04705]
* PIK3CA (100058141): phosphatidylinositol 4,5-bisphosphate 3-kinase catalytic subunit alpha isoform isoform X1 [K00922; EC 2.7.1.153]
* IL22 (100058976): interleukin-22 [K05445]
* IL7 (100059131): interleukin-7 isoform X3 [K05431]
* THPO (100059159): thrombopoietin isoform X3 [K06854]
* PDGFRA (100059815): platelet-derived growth factor receptor alpha [K04363; EC 2.7.10.1]
* IL5RA (100060212): interleukin-5 receptor subunit alpha [K05067]
* AKT1 (100061130): RAC-alpha serine/threonine-protein kinase isoform X1 [K04456; EC 2.7.11.1]
* PIAS4 (100061365): E3 SUMO-protein ligase PIAS4 [K16065; EC 2.3.2.27]
* CISH (100061510): cytokine-inducible SH2-containing protein isoform X2 [K04701]
* IL31RA (100062017): LOW QUALITY PROTEIN: interleukin-31 receptor subunit alpha [K22630]
* IL9 (100062710): interleukin-9 [K05432]
* IFNGR2 (100063333): interferon gamma receptor 2 [K05133]
* IFNAR1 (100063402): interferon alpha/beta receptor 1 [K05130]
* IL21 (100063803): interleukin-21 [K05434]
* CDKN1A (100064022): cyclin-dependent kinase inhibitor 1 [K06625]
* OSM (100064031): oncostatin-M [K05418]
* LOC100064468 (100064468): interferon alpha-2-like [K05414]
* LOC100064551 (100064551): interferon alpha-2-like [K05414]
* LOC100064612 (100064612): interferon alpha-2-like [K05414]
* AKT2 (100064671): RAC-beta serine/threonine-protein kinase [K04456; EC 2.7.11.1]
* IFND1 (100064731): interferon delta 1 precursor [K05414]
* IFND2 (100064975): interferon-delta 2 precursor [K05414]
* CTF2 (100065061): cardiotrophin-2 [K24382]
* IFNE (100065067): interferon epsilon [K05442]
* CTF1 (100065094): LOW QUALITY PROTEIN: cardiotrophin-1 [K05422]
* PIAS3 (100065141): E3 SUMO-protein ligase PIAS3 isoform X1 [K16064; EC 2.3.2.-]
* IL9R (100066258): interleukin-9 receptor isoform X1 [K05073]
* SOS2 (100066282): son of sevenless homolog 2 isoform X1 [K03099]
* IL27 (100066317): interleukin-27 subunit alpha [K22629]
* IL20RB (100066346): interleukin-20 receptor subunit beta isoform X1 [K05137]
* MPL (100066544): thrombopoietin receptor [K05082]
* CCND3 (100066590): G1/S-specific cyclin-D3 isoform X3 [K10152]
* IL21R (100066814): interleukin-21 receptor isoform X1 [K05075]
* OSMR (100066819): oncostatin-M-specific receptor subunit beta isoform X4 [K05057]
* LIFR (100066903): leukemia inhibitory factor receptor [K05058]
* IFNK (100067055): interferon kappa [K05441]
* 100067228: interferon lambda-3-like [K22669]
* EGFR (100067755): epidermal growth factor receptor isoform X1 [K04361; EC 2.7.10.1]
* AOX4 (100067782): aldehyde oxidase 4 [K00157; EC 1.2.3.1]
* MYC (100068097): myc proto-oncogene protein [K04377]
* STAM (100068325): signal transducing adapter molecule 1 isoform X1 [K04705]
* GALT (100068493): galactose-1-phosphate uridylyltransferase isoform X2 [K05056]
* PIAS2 (100068879): E3 SUMO-protein ligase PIAS2 isoform X3 [K16063; EC 2.3.2.-]
* SOCS7 (100069069): suppressor of cytokine signaling 7 isoform X1 [K04699]
* CSF3R (100069253): granulocyte colony-stimulating factor receptor isoform X5 [K05061]
* LEPR (100069504): leptin receptor isoform X1 [K05062]
* LOC100069576 (100069576): LOW QUALITY PROTEIN: cytokine receptor common subunit beta [K04738]
* CREBBP (100069613): CREB-binding protein isoform X1 [K04498; EC 2.3.1.48]
* STAT1 (100069633): signal transducer and activator of transcription 1-alpha/beta [K11220]
* IL2RB (100069676): interleukin-2 receptor subunit beta isoform X2 [K05069]
* PDGFB (100070283): platelet-derived growth factor subunit B isoform X1 [K17386]
* IL2RA (100070292): interleukin-2 receptor subunit alpha precursor [K05068]
* IL15RA (100070311): interleukin-15 receptor subunit alpha isoform X1 [K05074]
* AOX1 (100070976): aldehyde oxidase 1 [K00157; EC 1.2.3.1]
* IL10RA (100071172): interleukin-10 receptor subunit alpha isoform X1 [K05134]
* 100071430: interferon lambda-1-like [K05447]
* IL22RA1 (100071510): interleukin-22 receptor subunit alpha-1 [K05138]
* PDGFRB (100071665): platelet-derived growth factor receptor beta isoform X2 [K05089; EC 2.7.10.1]
* IL20RA (100073190): LOW QUALITY PROTEIN: interleukin-20 receptor subunit alpha [K05136]
* IL22RA2 (100073194): interleukin-22 receptor subunit alpha-2 [K05139]
* IFNGR1 (100073195): interferon gamma receptor 1 [K05132]
* TYK2 (100146182): non-receptor tyrosine-protein kinase TYK2 [K11219; EC 2.7.10.2]
* 100146191: tyrosine-protein phosphatase non-receptor type 11 isoform X1 [K07293; EC 3.1.3.48]
* PIK3R2 (100146348): phosphatidylinositol 3-kinase regulatory subunit beta [K02649]
* LOC100146423 (100146423): aldehyde oxidase-like [K00157; EC 1.2.3.1]
* CNTFR (100146590): ciliary neurotrophic factor receptor subunit alpha [K05059]
* CLCF1 (100146651): cardiotrophin-like cytokine factor 1 isoform X1 [K05421]
* IL28B (100146825): interferon lambda-1 [K05447]
* LOC100146833 (100146833): aldehyde oxidase isoform X1 [K00157; EC 1.2.3.1]
* IL12RB1 (100146965): interleukin-12 receptor subunit beta-1 isoform X1 [K05063]
* LOC100147106 (100147106): interferon lambda-3-like [K22669]
* LOC100147174 (100147174): interferon beta [K05415]
* JAK3 (100147451): tyrosine-protein kinase JAK3 isoform X1 [K11218; EC 2.7.10.2]
* TSLP (100302635): thymic stromal lymphopoietin precursor [K05436]
* LIF (100629131): leukemia inhibitory factor isoform X1 [K05419]
* IL26 (100629204): LOW QUALITY PROTEIN: interleukin-26 [K05446]
* CNTF (100629778): ciliary neurotrophic factor [K05420]
* 100629859: interferon omega-2-like [K05440]
* LOC100629870 (100629870): interferon lambda-3-like [K22669]
* LOC100629885 (100629885): interferon alpha-2-like [K05414]
* LOC100629951 (100629951): interferon alpha-1 [K05414]
* CSF2RA (102148014): granulocyte-macrophage colony-stimulating factor receptor subunit alpha [K05066]
* SOCS1 (102148488): suppressor of cytokine signaling 1 [K04694]
* IL6R (102148787): interleukin-6 receptor subunit alpha isoform X2 [K05055]
* CCND1 (102149114): G1/S-specific cyclin-D1 [K04503]
* IL31 (102149194): interleukin-31 [K22631]
* IL27RA (102150342): interleukin-27 receptor subunit alpha [K19598]
* CRLF2 (102150794): cytokine receptor-like factor 2 [K05078]
* IL3RA (106781070): granulocyte-macrophage colony-stimulating factor receptor subunit alpha isoform X1 [K04737]
* EGF (106782874): pro-epidermal growth factor isoform X1 [K04357]
* LOC111767394 (111767394): LOW QUALITY PROTEIN: aldehyde oxidase 4-like [K00157; EC 1.2.3.1]
* 111767428: interferon omega-1 [K05440]
* 111769795: interleukin-7 receptor subunit alpha [K05072]
* 111769802: interleukin-7 receptor subunit alpha [K05072]
* IL4R (791252): interleukin-4 receptor subunit alpha precursor [K05071]

## Related pathways
* MAPK signaling pathway; Cytokine-cytokine receptor interaction; Cell cycle; Ubiquitin mediated proteolysis; PI3K-Akt signaling pathway; Apoptosis

## References
* Harrison DA. The Jak/STAT pathway. Cold Spring Harb Perspect Biol 4:a011205 (2012) doi:10.1101/cshperspect.a011205
* Kiu H and Nicholson SE. Biology and significance of the JAK/STAT signalling pathways. Growth Factors 30:88-106 (2012) doi:10.3109/08977194.2012.660936
* Hervas-Stubbs S et al. Direct effects of type I interferons on cells of the immune system. Clin Cancer Res 17:2619-27 (2011) doi:10.1158/1078-0432.CCR-10-1114
* Fish EN and Platanias LC. Interferon receptor signaling in malignancy: a network of cellular pathways defining biological outcomes. Mol Cancer Res 12:1691-703 (2014) doi:10.1158/1541-7786.MCR-14-0450
* Ivanenkov YA et al. Small molecule inhibitors of NF-kB and JAK/STAT signal transduction pathways as promising anti-inflammatory therapeutics. Mini Rev Med Chem 11:55-78 (2011) doi:10.2174/138955711793564079
* O'Shea JJ et al. The JAK-STAT pathway: impact on human disease and therapeutic intervention. Annu Rev Med 66:311-28 (2015) doi:10.1146/annurev-med-051113-024537
* Zoranovic T et al. Regulation of proliferation, cell competition, and cellular growth by the Drosophila JAK-STAT pathway. JAKSTAT 2:e25408 (2013) doi:10.4161/jkst.25408
* Ungureanu D and Silvennoinen O. SLIM trims STATs: ubiquitin E3 ligases provide insights for specificity in the regulation of cytokine signaling. Sci STKE 2005:pe49 (2005) doi:10.1126/stke.3042005pe49
* Richard AJ and Stephens JM. The role of JAK-STAT signaling in adipose tissue function. Biochim Biophys Acta 1842:431-9 (2014) doi:10.1016/j.bbadis.2013.05.030
* Sun Y et al. STAT3 represents a molecular switch possibly inducing astroglial instead of oligodendroglial differentiation of oligodendroglial progenitor cells in Theiler's murine encephalomyelitis. Neuropathol Appl Neurobiol 41:347-70 (2015) doi:10.1111/nan.12133
* Hirano T et al. Roles of STAT3 in mediating the cell growth, differentiation and survival signals relayed through the IL-6 family of cytokine receptors. Oncogene 19:2548-56 (2000) doi:10.1038/sj.onc.1203551
* Rane SG and Reddy EP. Janus kinases: components of multiple signaling pathways. Oncogene 19:5662-79 (2000) doi:10.1038/sj.onc.1203925
* Heim MH. The Jak-STAT pathway: specific signal transduction from the cell membrane to the nucleus. Eur J Clin Invest 26:1-12 (1996) PMID:8682149
* Morris R et al. The molecular details of cytokine signaling via the JAK/STAT pathway. Protein Sci 27:1984-2009 (2018) doi:10.1002/pro.3519
* Tzeng HT et al. Targeting the JAK-STAT pathway in autoimmune diseases and cancers: A focus on molecular mechanisms and therapeutic potential. Biochem Pharmacol 193:114760 (2021) doi:10.1016/j.bcp.2021.114760
* Salas A et al. JAK-STAT pathway targeting for the treatment of inflammatory bowel disease. Nat Rev Gastroenterol Hepatol 17:323-337 (2020) doi:10.1038/s41575-020-0273-0
